Organism: Blautia wexlerae. Proteins placed by automatic annotation (unreviewed entries).

Sub-pathway: UDP from UMP (UMPK route)
Step 1 of 1: UMP kinase (EC 2.7.4.22). Genes: pyrH (BWLFYP14_02378, A0A174J575)
  UMP + ATP = UDP + ADP [RHEA:24400]

Sub-pathway: CTP from UDP
Step 2 of 2: CTP synthase (glutamine hydrolyzing) (EC 6.3.4.2). Genes: pyrG (BWLFYP14_00751, A0A174JIJ9)
  UTP + L-glutamine + ATP + H2O = CTP + L-glutamate + ADP + phosphate + 2 H(+) [RHEA:26426]
  L-glutamine + H2O = L-glutamate + NH4(+) [RHEA:15889]
  UTP + NH4(+) + ATP = CTP + ADP + phosphate + 2 H(+) [RHEA:16597]

Pathway: CTP biosynthesis via de novo pathway (pyrimidine metabolism) in Blautia wexlerae.
